Pathway: Fanconi anemia pathway - Pyricularia pennisetigena
KEGG pathway ppei03460
Organism: Pyricularia pennisetigena (Eukaryotes > Fungi > Ascomycetes > Sordariomycetes)
The steps and any description are KEGG's general ones. This genome's genes are matched to them by orthology.
Class: Genetic Information Processing > Replication and repair

The Fanconi anemia pathway is required for the efficient repair of damaged DNA, especially interstrand cross-links (ICLs). DNA ICL is directly recognized by FANCM and associated proteins, that recruit the FA core complex. The FA core complex monoubiquitinates FANCD2 and FANCI. The monoubiquitinated FANCD2/FANCI becomes an active form and interacts with a series of DNA repair proteins and facilitates downstream repair pathways. Fanconi anemia is caused by mutations in one of at least 13 FA genes and is characterized by congenital growth abnormalities, bone marrow failure and cancer predisposition.

## Interactions and regulation (reference wiring, genes placed by orthology)
PpBr36_07620 [TELO2] activates PpBr36_09777 [ATR].
The complex of PpBr36_05190 [BLM] + PpBr36_06407 [NCE4] + PpBr36_00449 [TOP3] binds PpBr36_08460 [RFA1]/PpBr36_01754 [RFA2]/PpBr36_04486 [RPA3].
PpBr36_08799 [FAN1] activates the complex of PpBr36_01749 [MLH1] + PpBr36_01233 [PMS2].

## Genes
PpBr36_09777: uncharacterized protein [K06640; EC 2.7.11.1]
PpBr36_01626: hypothetical protein [K11511]
PpBr36_07620: hypothetical protein [K11137]
PpBr36_08066: hypothetical protein [K15361]
PpBr36_00403: hypothetical protein [K04482]
PpBr36_08799: hypothetical protein [K15363; EC 3.1.21.-, 3.1.4.1]
PpBr36_01749: hypothetical protein [K08734]
PpBr36_01233: hypothetical protein [K10858]
PpBr36_08684: hypothetical protein [K03515; EC 2.7.7.-]
PpBr36_09399: uncharacterized protein [K02350; EC 2.7.7.7]
PpBr36_09322: uncharacterized protein [K03509; EC 2.7.7.7]
PpBr36_08049: hypothetical protein [K03510; EC 2.7.7.7]
PpBr36_01882: hypothetical protein [K03511; EC 2.7.7.7]
PpBr36_06407: uncharacterized protein [K15364]
PpBr36_00449: hypothetical protein [K03165; EC 5.6.2.1]
PpBr36_05190: hypothetical protein [K10901; EC 5.6.2.4]
PpBr36_08460: hypothetical protein [K07466]
PpBr36_01754: hypothetical protein [K10739]
PpBr36_04486: hypothetical protein [K10740]
PpBr36_00288: hypothetical protein [K08991; EC 3.1.22.-]
PpBr36_07009: hypothetical protein [K10882; EC 3.1.22.-]
PpBr36_09205: uncharacterized protein [K10848; EC 3.1.-.-]
PpBr36_08144: hypothetical protein [K10849]
PpBr36_03245: hypothetical protein [K15078; EC 3.6.1.-]
